Organism: Mycobacterium shinjukuense. Proteins placed by automatic annotation (unreviewed entries).

Sub-pathway: (S)-tetrahydrodipicolinate from L-aspartate
Step 1 of 4: aspartate kinase (EC 2.7.2.4). Genes: ask (MSHI_36990, A0A7I7MWB5)
  L-aspartate + ATP = 4-phospho-L-aspartate + ADP [RHEA:23776]
Step 2 of 4: aspartate-semialdehyde dehydrogenase (EC 1.2.1.11). Genes: asd (MSHI_37000, A0A7I7MU38)
  L-aspartate 4-semialdehyde + phosphate + NADP(+) = 4-phospho-L-aspartate + NADPH + H(+) [RHEA:24284]
Step 3 of 4: 4-hydroxy-tetrahydrodipicolinate synthase (EC 4.3.3.7). Genes: dapA (MSHI_21050, A0A7I7MSG6)
  L-aspartate 4-semialdehyde + pyruvate = (2S,4S)-4-hydroxy-2,3,4,5-tetrahydrodipicolinate + H2O + H(+) [RHEA:34171]
Step 4 of 4: 4-hydroxy-tetrahydrodipicolinate reductase (EC 1.17.1.8). Genes: dapB_2 (MSHI_21300, A0A7I7MPN2)
  (S)-2,3,4,5-tetrahydrodipicolinate + NADP(+) + H2O = (2S,4S)-4-hydroxy-2,3,4,5-tetrahydrodipicolinate + NADPH + H(+) [RHEA:35331]
  (S)-2,3,4,5-tetrahydrodipicolinate + NAD(+) + H2O = (2S,4S)-4-hydroxy-2,3,4,5-tetrahydrodipicolinate + NADH + H(+) [RHEA:35323]

Sub-pathway: L-lysine from DL-2,6-diaminopimelate
Step 1 of 1: diaminopimelate decarboxylase (EC 4.1.1.20). Genes: lysA (MSHI_05180, A0A7I7ML89)
  meso-2,6-diaminopimelate + H(+) = L-lysine + CO2 [RHEA:15101]

Sub-pathway: LL-2,6-diaminopimelate from (S)-tetrahydrodipicolinate (succinylase route)
Step 1 of 3: 2,3,4,5-tetrahydropyridine-2,6-dicarboxylate N-succinyltransferase (EC 2.3.1.117). Genes: dapD (MSHI_04090, A0A7I7MLU8)
  (S)-2,3,4,5-tetrahydrodipicolinate + succinyl-CoA + H2O = (S)-2-succinylamino-6-oxoheptanedioate + CoA [RHEA:17325]

Pathway: L-lysine biosynthesis via DAP pathway (amino-acid biosynthesis) in Mycobacterium shinjukuense.
